Organism: Cryobacterium serini. Proteins placed by automatic annotation (unreviewed entries).

Sub-pathway: chorismate from D-erythrose 4-phosphate and phosphoenolpyruvate
Step 1 of 7: 3-deoxy-7-phosphoheptulonate synthase (EC 2.5.1.54). Genes: E3T51_16050 (A0A4R9BJI1)
  D-erythrose 4-phosphate + phosphoenolpyruvate + H2O = 7-phospho-2-dehydro-3-deoxy-D-arabino-heptonate + phosphate [RHEA:14717]
Step 2 of 7: 3-dehydroquinate synthase (EC 4.2.3.4). Genes: aroB (E3T51_07200, A0A4R9BRB3)
  7-phospho-2-dehydro-3-deoxy-D-arabino-heptonate = 3-dehydroquinate + phosphate [RHEA:21968]
Step 3 of 7: 3-dehydroquinate dehydratase (EC 4.2.1.10). Genes: aroQ (E3T51_13910, A0A4R9BKA1), aroQ (E3T51_07225, A0A4R9BQP7)
  3-dehydroquinate = 3-dehydroshikimate + H2O [RHEA:21096]
Step 5 of 7: shikimate kinase (EC 2.7.1.71). Genes: aroK (E3T51_07195, A0A4R9BRG1)
  shikimate + ATP = 3-phosphoshikimate + ADP + H(+) [RHEA:13121]
Step 6 of 7: 3-phosphoshikimate 1-carboxyvinyltransferase (EC 2.5.1.19). Genes: aroA (E3T51_03340, A0A4R9BVG2)
  3-phosphoshikimate + phosphoenolpyruvate = 5-O-(1-carboxyvinyl)-3-phosphoshikimate + phosphate [RHEA:21256]
Step 7 of 7: chorismate synthase (EC 4.2.3.5). Genes: aroC (E3T51_07190, A0A4R9BRU4)
  5-O-(1-carboxyvinyl)-3-phosphoshikimate = chorismate + phosphate [RHEA:21020]

Pathway: chorismate biosynthesis (metabolic intermediate biosynthesis) in Cryobacterium serini.
